NAD Metabolism in Desulfocurvus vexinensis DSM 17965
Subsystem of EMBL GEMs Desulfocurvus vexinensis DSM 17965, a genome-scale metabolic model of Desulfocurvus vexinensis DSM 17965. It holds 6 reactions and 3 genes.
The model file names no subsystems; reactions are grouped by the subsystem or pathway that their identifiers have in BiGG, VMH, KEGG or MetaCyc, so a group may be only a fragment of its pathway.

reaction | equation | compartment | EC | gene rule | PMID
Nicotinate-mononucleotide adenylyltransferase | ATP + Deamino-NAD+ + L-Glutamine + H2O => AMP + L-Glutamate + H+ + NAD+ + Diphosphate | cytosol | 6.3.5.1 | WP_028586797.1 | -
Nicotinamide ribonucleotide phosphohydrolase | H2O + NMN => Phosphate + N Ribosylnicotinamide C11H15N2O5 | cytosol | 3.1.3.5 | WP_028586200.1 | -
Purine nucleoside phosphorylase | Phosphate + N Ribosylnicotinamide C11H15N2O5 <=> H+ + Nicotinamide + Alpha-D-Ribose 1-phosphate | cytosol | 2.4.2.1 | WP_028586721.1 | -
Nucleotide phosphatase | H+ + Nicotinate + Alpha-D-Ribose 1-phosphate => Phosphate + Nicotinate D-ribonucleoside | cytosol | 2.4.2.1 | WP_028586721.1 | -
Nicotinate D-ribonucleotide synthase (ATP) | ATP + Nicotinate D-ribonucleoside => ADP + H+ + Nicotinate D-ribonucleotide | cytosol | 2.7.1.173 | - | -
5'-nucleotidase | H2O + Nicotinate D-ribonucleotide => Phosphate + Nicotinate D-ribonucleoside | cytosol | 3.1.3.5 | WP_028586200.1 | -

Genes: WP_028586797.1, WP_028586200.1, WP_028586721.1